Methionine and cysteine metabolism in Clostridium clariflavum DSM 19732
Subsystem of AGORA2 Clostridium clariflavum DSM 19732, a genome-scale metabolic model of Clostridium clariflavum DSM 19732, version 2.01. It holds 19 reactions and 21 genes.

1. Adenosylhomocysteinase, EC 3.3.1.1
   S-Adenosyl-L-homocysteine + H2O <-> Adenosine + L-homocysteine  (cytosol)
   Genes: g.27460.CDS.3520

2. O-Acetyl-L-homoserine acetate-lyase, EC 2.5.1.49
   O-Acetyl-L-homoserine + Reduced thioredoxin + thiosulfate(2-) <-> Acetate + H+ + L-homocysteine + Sulfite + Oxidized thioredoxin  (cytosol)
   Genes: 720554.3.peg.2314

3. cysteine synthase (Thiosulfate), EC 2.5.1.47
   O-Acetyl-L-serine + Reduced thioredoxin + thiosulfate(2-) <-> Acetate + L-cysteine + H+ + Sulfite + Oxidized thioredoxin  (cytosol)
   Genes: 720554.3.peg.2313 or 720554.3.peg.2420

4. O-Acetyl-L-homoserine succinate-lyase (adding cysteine), EC 2.5.1.48
   O-Acetyl-L-homoserine + L-cysteine -> Acetate + L-cystathionine + H+  (cytosol)
   Genes: 720554.3.3588.peg

5. cystathionine b-lyase, EC 4.4.1.8
   L-cystathionine + H2O -> L-homocysteine + Ammonium + Pyruvate  (cytosol)
   Genes: 720554.3.2877_12.peg

6. Cystathionine Beta-Synthase, EC 4.2.1.22
   L-homocysteine + L-serine -> L-cystathionine + H2O  (cytosol)
   Genes: 720554.3.2313_5.peg or 720554.3.2420_5.peg

7. O-succinylhomoserine lyase reversible, EC 4.2.99.9
   L-cysteine + O-Succinyl-L-homoserine <-> L-cystathionine + H+ + Succinate  (cytosol)
   Genes: 720554.3.peg.3588

8. Methionine Synthase, EC 2.1.1.13
   5-Methyltetrahydrofolate + L-homocysteine -> H+ + L-methionine + 5,6,7,8-Tetrahydrofolate  (cytosol)
   Genes: 720554.3.2100.peg

9. Methionine Adenosyltransferase, EC 2.5.1.6
   ATP + H2O + L-methionine -> S-Adenosyl-L-methionine + phosphate + Diphosphate  (cytosol)
   Genes: g.27460.CDS.886

10. L-methionine-S-oxide reductase, reversible, EC 1.8.4.13, 1.8.4.14
   L-Methionine Sulfoxide + Reduced thioredoxin <-> H2O + L-methionine + Oxidized thioredoxin  (cytosol)
   Genes: g.27460.CDS.3895

11. O-acetylhomoserine (thiol)-lyase, EC 2.5.1.49
   O-Acetyl-L-homoserine + Hydrogen sulfide -> Acetate + H+ + L-homocysteine  (cytosol)
   Genes: 720554.3.2314.peg

12. homoserine O-succinyltransferase, EC 2.3.1.46
   L-homoserine + Succinyl-CoA -> CoA + O-Succinyl-L-homoserine  (cytosol)
   Genes: 720554.3.2318.peg

13. O-succinylhomoserine lyase (H2S), irreversible, EC 4.2.99.9
   Hydrogen sulfide + O-Succinyl-L-homoserine -> H+ + L-homocysteine + Succinate  (cytosol)
   Genes: 720554.3.peg.3588

14. O-succinylhomoserine lyase (elimination)
   H2O + O-Succinyl-L-homoserine -> 2-Oxobutanoate + H+ + Ammonium + Succinate  (cytosol)
   Genes: g.27460.CDS.3642

15. 3-Mercaptolactate:NAD+ Oxidoreductase, EC 1.1.1.27
   3-Mercaptolactate + NAD+ <-> H+ + 3-mercaptopyruvate + NADH  (cytosol)
   Genes: g.27460.CDS.1238 or g.27460.CDS.3699

16. 3-Mercaptopyruvate Sulfurtransferase, EC 2.8.1.2
   hydrogen cyanide + 3-mercaptopyruvate -> H+ + Pyruvate + thiocyanate  (cytosol)
   Genes: g.27460.CDS.399

17. RE3009C
   Phosphoadenosine phosphosulfate + Reduced thioredoxin -> 2 H+ + adenosine 3,5-bismonophosphate(4-) + Sulfite + Oxidized thioredoxin  (cytosol)
   Genes: g.27460.CDS.3025 and g.27460.CDS.3025

18. Serine acetyltransferase (EC 2.3.1.30)
   Acetyl-CoA + L-serine -> O-Acetyl-L-serine + CoA  (cytosol)
   Genes: 720554.3.408_4.peg or 720554.3.4160_1.peg

19. cysteine synthase, EC 2.5.1.47
   O-Acetyl-L-serine + Hydrogen sulfide -> Acetate + L-cysteine + H+  (cytosol)
   Genes: 720554.3.2313_5.peg or 720554.3.2420_5.peg